RNA degradation - Roseovarius pelagicus
KEGG pathway rpel03018
Organism: Roseovarius pelagicus (Prokaryotes > Bacteria > Alphaproteobacteria > Roseovarius)
The steps and any description are KEGG's general ones. This genome's genes are matched to them by orthology.
Class: Genetic Information Processing > Folding, sorting and degradation

[Genes]
N7U68_16320: RNA pyrophosphohydrolase [K08311; EC 3.6.1.-]
N7U68_01655: Rne/Rng family ribonuclease [K08300; EC 3.1.26.12]
eno (N7U68_01345): phosphopyruvate hydratase [K01689; EC 4.2.1.11]
N7U68_01795: DEAD/DEAH box helicase [K11927; EC 5.6.2.7]
rnr (N7U68_13610): ribonuclease R [K12573; EC 3.1.13.1]
N7U68_02300: DEAD/DEAH box helicase [K05592; EC 5.6.2.7]
recQ (N7U68_12715): DNA helicase RecQ [K03654; EC 5.6.2.4]
rho (N7U68_12180): transcription termination factor Rho [K03628]
N7U68_04660: ribonuclease J [K12574; EC 3.1.-.-]
dnaK (N7U68_08680): molecular chaperone DnaK [K04043]
groL (N7U68_16260): chaperonin GroEL [K04077; EC 5.6.1.7]
hfq (N7U68_02985): RNA chaperone Hfq [K03666]
N7U68_05310: RNA degradosome polyphosphate kinase [K00937; EC 2.7.4.1]
ppk2 (N7U68_03205): polyphosphate kinase 2 [K22468; EC 2.7.4.34]
ppk2 (N7U68_17755): polyphosphate kinase 2 [K22468; EC 2.7.4.34]
N7U68_12310: CCA tRNA nucleotidyltransferase [K00970; EC 2.7.7.19]
